Thiamine diphosphate biosynthesis in Pedobacter metabolipauper

Class: Cofactor biosynthesis. Proteins placed by automatic annotation (unreviewed entries).

Sub-pathway: thiamine phosphate from 4-amino-2-methyl-5-diphosphomethylpyrimidine and 4-methyl-5-(2-phosphoethyl)-thiazole
Step 1 of 1: thiamine phosphate synthase (EC 2.5.1.3). Genes: thiE (ATK78_0453, A0A4R6SZ84)
  2-[(2R,5Z)-2-carboxy-4-methylthiazol-5(2H)-ylidene]ethyl phosphate + 4-amino-2-methyl-5-(diphosphooxymethyl)pyrimidine + 2 H(+) = thiamine phosphate + CO2 + diphosphate [RHEA:47844]
  4-methyl-5-(2-phosphooxyethyl)-thiazole + 4-amino-2-methyl-5-(diphosphooxymethyl)pyrimidine + H(+) = thiamine phosphate + diphosphate [RHEA:22328]
  2-(2-carboxy-4-methylthiazol-5-yl)ethyl phosphate + 4-amino-2-methyl-5-(diphosphooxymethyl)pyrimidine + 2 H(+) = thiamine phosphate + CO2 + diphosphate [RHEA:47848]

Sub-pathway: thiamine diphosphate from thiamine phosphate
Step 1 of 1: thiamine-phosphate kinase (EC 2.7.4.16). Genes: thiL (ATK78_1718, A0A4R6SXY5)
  thiamine phosphate + ATP = thiamine diphosphate + ADP [RHEA:15913]

Not placed at a step:
Member: phosphomethylpyrimidine synthase (EC 4.1.99.17). Genes: thiC (ATK78_0456, A0A4R6T162)
  5-amino-1-(5-phospho-beta-D-ribosyl)imidazole + S-adenosyl-L-methionine = 4-amino-2-methyl-5-(phosphooxymethyl)pyrimidine + CO + 5'-deoxyadenosine + formate + L-methionine + 3 H(+) [RHEA:24840]
Member: thiazole synthase (EC 2.8.1.10). Genes: thiG (ATK78_0452, A0A4R6SXT9)
  [ThiS sulfur-carrier protein]-C-terminal-Gly-aminoethanethioate + 2-iminoacetate + 1-deoxy-D-xylulose 5-phosphate = [ThiS sulfur-carrier protein]-C-terminal Gly-Gly + 2-[(2R,5Z)-2-carboxy-4-methylthiazol-5(2H)-ylidene]ethyl phosphate + 2 H2O + H(+) [RHEA:26297]
